Organism: Tetzosporium hominis. Proteins placed by automatic annotation (unreviewed entries).

Sub-pathway: (S)-malate from fumarate
Step 1 of 1: fumarate hydratase (EC 4.2.1.2). Genes: fumC (CF394_09150, A0A264W2X6)
  (S)-malate = fumarate + H2O [RHEA:12460]

Sub-pathway: oxaloacetate from (S)-malate (quinone route)
Step 1 of 1: malate dehydrogenase (quinone) (EC 1.1.5.4). Genes: mqo (CF394_06105, A0A264W4J4)
  (S)-malate + a quinone = a quinol + oxaloacetate [RHEA:46012]

Sub-pathway: isocitrate from oxaloacetate
Step 1 of 2: citrate synthase (unknown stereospecificity) (EC 2.3.3.16); citrate (Si)-synthase (EC 2.3.3.1). Genes: CF394_12730 (A0A264W0X2)
  oxaloacetate + acetyl-CoA + H2O = citrate + CoA + H(+) [RHEA:16845]
Step 2 of 2: aconitate hydratase (EC 4.2.1.3). Genes: acnA (CF394_04205, A0A264W580)
  citrate = D-threo-isocitrate [RHEA:10336]

Sub-pathway: succinate from succinyl-CoA (ligase route)
Step 1 of 1: succinate--CoA ligase (ADP-forming) (EC 6.2.1.5); succinate--CoA ligase (GDP-forming) (EC 6.2.1.4). Genes: sucC (CF394_02280, A0A264W6Q0), sucD (CF394_02285, A0A264W8A4)
  succinate + ATP + CoA = succinyl-CoA + ADP + phosphate [RHEA:17661]
  GTP + succinate + CoA = succinyl-CoA + GDP + phosphate [RHEA:22120]

Pathway: tricarboxylic acid cycle (carbohydrate metabolism) in Tetzosporium hominis.
